2-deoxy-D-ribose 1-phosphate degradation in Veillonella criceti

Class: Carbohydrate degradation. Proteins placed by automatic annotation (unreviewed entries).

Sub-pathway: D-glyceraldehyde 3-phosphate and acetaldehyde from 2-deoxy-alpha-D-ribose 1-phosphate
Step 2 of 2: deoxyribose-phosphate aldolase (EC 4.1.2.4). Genes: deoC (NCTC12020_01101, A0A380NKH7)
  2-deoxy-D-ribose 5-phosphate = D-glyceraldehyde 3-phosphate + acetaldehyde [RHEA:12821]
